# 30076.t000138 targets

Organism: Ricinus communis
Source: PlantRegMap
Method: promoter scan with the factor's binding motif, no further support

Genes with the motif in their promoter (219):
33054.t000001, 29269.t000011, 41772.t000001, 28591.t000001, 30115.t000032, 33169.t000001, 35853.t000001, 33315.t000001, 28991.t000002, 49854.t000003, 56958.t000001, 31185.t000002, 33087.t000002, 57372.t000001, 30634.t000001, 28166.t000024, 29851.t000040, 31034.t000001, 30174.t000017, 33960.t000002, 27708.t000002, 27689.t000004, 49355.t000002, 32531.t000001, 29794.t000070,
34811.t000003, 29628.t000036, 37319.t000001, 32319.t000001, 29727.t000024, 39448.t000002, 27619.t000001, 32284.t000001, 32382.t000002, 29883.t000098, 29706.t000021, 33821.t000001, 34608.t000001, 29938.t000024, 28684.t000001, 51811.t000001, 34172.t000002, 51433.t000002, 27653.t000001, 31438.t000002, 29641.t000017, 33261.t000001, 28374.t000002, 27659.t000004, 31113.t000001,
30725.t000001, 52918.t000001, 29363.t000004, 39948.t000003, 54171.t000001, 29908.t000116, 47913.t000001, 27472.t000003, 47831.t000001, 27472.t000001, 28003.t000002, 27558.t000001, 29794.t000133, 29908.t000079, 28815.t000003, 27923.t000003, 28959.t000001, 27939.t000001, 29765.t000037, 29647.t000027, 28368.t000001, 46080.t000001, 51106.t000002, 34443.t000002, 48992.t000002,
30147.t000409, 29736.t000028, 53916.t000002, 28452.t000001, 27883.t000004, 31456.t000002, 59570.t000001, 51815.t000001, 44011.t000002, 30860.t000001, 34806.t000001, 31107.t000001, 28959.t000002, 34456.t000001, 30170.t000438, 34945.t000001, 30147.t000298, 54160.t000001, 54511.t000001, 33161.t000002, 35504.t000001, 34416.t000001, 32276.t000002, 44090.t000001, 50029.t000001,
39709.t000001, 29333.t000062, 33412.t000001, 30114.t000018, 45450.t000001, 60437.t000002, 30171.t000001, 58751.t000001, 32081.t000001, 30147.t000218, 27923.t000004, 34719.t000001, 27518.t000007, 31158.t000001, 59301.t000001, 49961.t000002, 42993.t000003, 29726.t000150, 46755.t000001, 29029.t000003, 30027.t000010, 37598.t000001, 34806.t000002, 37553.t000001, 32382.t000004,
30170.t000196, 31184.t000001, 27403.t000001, 30170.t000539, 28641.t000004, 29132.t000003, 27446.t000025, 27542.t000001, 33412.t000002, 30174.t000030, 33828.t000002, 29820.t000026, 29791.t000012, 32291.t000002, 31181.t000001, 29631.t000015, 58645.t000001, 60437.t000001, 30068.t000105, 42682.t000001, 32566.t000001, 51448.t000001, 29269.t000010, 30198.t000015, 51433.t000003,
29916.t000009, 28991.t000001, 28043.t000001, 30115.t000007, 30138.t000092, 30073.t000113, 30452.t000001, 28554.t000001, 29328.t000001, 29827.t000077, 27628.t000001, 28883.t000031, 30850.t000001, 30332.t000001, 34577.t000002, 33323.t000001, 27668.t000003, 27823.t000003, 56337.t000001, 55305.t000002, 42816.t000001, 45919.t000002, 28991.t000003, 30170.t000499, 30174.t000128,
35908.t000002, 30248.t000001, 30186.t000025, 42430.t000002, 34172.t000003, 29801.t000051, 33267.t000002, 28962.t000018, 34236.t000002, 34920.t000001, 29647.t000070, 30170.t000414, 36953.t000001, 31181.t000002, 45603.t000002, 27401.t000009, 35036.t000001, 33521.t000002, 49854.t000002, 59748.t000001, 50507.t000001, 29747.t000047, 36084.t000001, 55040.t000002, 35853.t000002,
35769.t000001, 36989.t000001, 29883.t000051, 46687.t000001, 44090.t000002, 57681.t000001, 35543.t000001, 35547.t000002, 57653.t000001, 51811.t000002, 36097.t000001, 33521.t000003, 39860.t000002, 29724.t000048, 30324.t000002, 42816.t000002, 29586.t000035, 55693.t000002, 29773.t000007
